# Protein export - Mycobacterium simiae
KEGG pathway msim03060
Organism: Mycobacterium simiae (Prokaryotes > Bacteria > Actinomycetota > Mycobacterium)
Projected from a reference pathway through KEGG orthologs, so not all of it need apply to this organism.
Class: Genetic Information Processing > Folding, sorting and degradation

Genes
- secY (MSIM_15550): protein translocase subunit SecY [K03076]
- secE (MSIM_16520): protein translocase subunit SecE [K03073]
- secG (MSIM_02380): putative protein-export membrane protein SecG [K03075]
- MSIM_03890: hypothetical protein [K03072]
- secF (MSIM_03880): protein translocase subunit SecF [K03074]
- MSIM_03900: hypothetical protein [K03210]
- yidC (MSIM_25140): membrane protein insertase YidC [K03217]
- secA1 (MSIM_12820): protein translocase subunit SecA 1 [K03070; EC 7.4.2.8]
- secA2 (MSIM_51860): protein translocase subunit SecA 2 [K03070; EC 7.4.2.8]
- ffh (MSIM_07530): signal recognition particle protein [K03106; EC 3.6.5.4]
- ftsY (MSIM_07590): signal recognition particle receptor FtsY [K03110]
- MSIM_46020: hypothetical protein [K01551; EC 7.3.2.7, 7.3.-.-]
- tatA (MSIM_47250): Sec-independent protein translocase protein TatA [K03116]
- tatB (MSIM_38720): sec-independent protein translocase protein TatB [K03117]
- tatC (MSIM_47260): Sec-independent protein translocase protein TatC [K03118]
- lepB (MSIM_07340): signal peptidase I [K03100; EC 3.4.21.89]
- lspA (MSIM_01430): lipoprotein signal peptidase [K03101; EC 3.4.23.36]
